# Cadherin signaling - Bidens hawaiensis
KEGG pathway bhw04519
Organism: Bidens hawaiensis (Eukaryotes > Plants > Eudicots > Daisy family)
Derived from the reference map by orthology, which does not show that the pathway is active here.
Only part of this genome's gene assignments is listed here.

Interactions and regulation (reference wiring, genes placed by orthology)
* Key: -> activation, -| inhibition, => induced expression, =| repressed expression, --- binding, -+- dissociation, ..> indirect effect, -/- lost interaction, ... state change.
* 143590873 [NCKAP1] -> 143552136 [ARPC4] group (143552136 [ARPC4], 143530754 [ARPC1A_B], 143612357 [ARPC1A_B], 143560810 [ACTR2], 143588364 [ACTR2])
* 143590873 [NCKAP1] -> 143552136 [ARPC4] group

Genes
* 143557986: mitogen-activated protein kinase homolog NTF6-like [K04371; EC 2.7.11.24]
* 143592026: mitogen-activated protein kinase homolog NTF6-like [K04371; EC 2.7.11.24]
* 143609430: mitogen-activated protein kinase homolog NTF6-like [K04371; EC 2.7.11.24]
* 143619760: mitogen-activated protein kinase homolog NTF6-like [K04371; EC 2.7.11.24]
* 143587462: histone acetyltransferase HAC1-like [K04498; EC 2.3.1.48]
* 143627859: histone acetyltransferase HAC1-like [K04498; EC 2.3.1.48]
* 143595526: presenilin-like protein At2g29900 [K04505; EC 3.4.23.-]
* 143590873: NCK-associated protein 1 [K05750]
* 143552136: actin-related protein 2/3 complex subunit 4-like [K05755]
* 143530754: actin-related protein 2/3 complex subunit 1A-like [K05757]
* 143612357: actin-related protein 2/3 complex subunit 1A-like [K05757]
* 143556445: putative gamma-secretase subunit PEN-2 [K06170]
* 143612679: gamma-secretase subunit APH-1 [K06172]
* 143627381: serine/threonine-protein phosphatase PP1 isozyme 3 [K06269; EC 3.1.3.16]
* 143560810: actin-related protein 2 [K17260]
* 143588364: actin-related protein 2-like [K17260]
